Fe-Mo cofactor biosynthesis in Terrimicrobium sacchariphilum

Class: Cofactor biosynthesis. Proteins placed by automatic annotation (unreviewed entries).

Other members. Genes: TSACC_21294 (A0A146G674), TSACC_21296 (A0A146G7J8)
